Organism: Vitis vinifera
Source: GrapeCyc enzyme list, placed on PMN pathways by enzyme name (computationally predicted pathway/genome database)

Reaction steps:
1. a tetrahydrofolate + n-1 H2O => 5,6,7,8-tetrahydrofolate + n-1 L-glutamate (EC 3.4.19.9)
   enzyme: Folatepolyglutamate(n), encoded by Vitvi19g00073

Genes (1): Vitvi19g00073

Pathway name: glutamate removal from folates

Identifier: PWY-2161B
Pathway class: Folate Biosynthesis
Evidence in the reference record: computational

Summary (from the reference record of this pathway):
General Background Folates are required in a variety of reactions (known as one-carbon metabolism) in both bacterial and mammalian tissues, where they act as carriers of one-carbon units in various oxidation states. These one-carbon units are utilized in the biosynthesis of various cellular components, including glycine, methionine, formylmethionine, thymidylate, pantothenate and purine nucleotides. During folate biosynthesis the enzyme EC 6.3.2.12, dihydrofolate synthase, adds an L-glutamate residue to 7,8-dihydropteroate, resulting in 7,8-dihydrofolate monoglutamate, also known as H2PteGlu1. This molecule in turn is reduced by dihydrofolate reductase to tetrahydropteroyl mono-L-glutamate (tetrahydrofolate, H4PteGlu1, or THF) (see superpathway of tetrahydrofolate biosynthesis and salvage). THF can then be converted to several other folate molecules [PMID 11501996] (see folate transformations I). However, most folate molecules are further modified in cells by successive additions of L-glutamate residues, forming folate polyglutamates (or folylpoly-γ-glutamates) (see folate polyglutamylation). Most of the glutamate residues are added by γ-carboxy-linked polyglutamylation via an amide linkage to the γ-carboxylate group of the folate or folate derivative. Since these isopeptide bonds are different from the more common α-carboxyl-linked amide bonds, they are not hydrolyzed by most peptidases or proteases. About This Pathway As vertebrates are not able to synthesize folate in vivo, they are absolutely dependent on nutritional sources, making folate a vitamin. Food folates exist mainly as the polyglutamylated forms N5-methyl-tetrahydrofolate (N5-methyl-H4PteGlun) and N10-formyl-tetrahydrofolate (N10-formyl-H4PteGlun) [PMID 405403]. In animals, during the absorption of food folates, which are usually polyglutamylated, the folate derivatives are hydrolyzed to a mono-glutamate level prior to transport by the enzyme EC 3.4.19.9, γ-glutamyl hydrolase. The monoglutamylated forms are then metabolized within the enterocyte into N5-methyl-tetrahydropteroyl mono-L-glutamate. This monoglutamyl folate coenzyme is the plasma form of the vitamin [PMID 13906633, 2736319], and is transported to peripheral tissues where it is demethylated by the vitamin B12-dependent EC 2.1.1.13, methionine synthase, to monoglutamyl tetrahydrofolate (H4PteGlu1). γ-Glutamyl hydrolases were characterized from multiple sources, and exhibit either endo- or exopeptidase activity, depending on the organism and tissue of origin [PMID 6547136]. In mammals they are often lysosomal with an acidic pH optimum [PMID 2174100]. The enzyme is often sulfhydryl and zinc dependent [PMID 2867095, 2341911], may be heavily glycosylated [PMID 1150668, 8343522], and has molecular mass between 50 and 150 kDa.
